CDP-diacylglycerol biosynthesis in Leptobrachium leishanense

Class: Phospholipid metabolism. Proteins placed by automatic annotation (unreviewed entries).

Sub-pathway: CDP-diacylglycerol from sn-glycerol 3-phosphate
Step 1 of 3: glycerol-3-phosphate 1-O-acyltransferase (EC 2.3.1.15). Genes: GPAM (A0A8C5R084)
  sn-glycerol 3-phosphate + an acyl-CoA = a 1-acyl-sn-glycero-3-phosphate + CoA [RHEA:15325]
  sn-glycerol 3-phosphate + hexadecanoyl-CoA = 1-hexadecanoyl-sn-glycero-3-phosphate + CoA [RHEA:35723]
  sn-glycerol 3-phosphate + (9Z)-octadecenoyl-CoA = 1-(9Z-octadecenoyl)-sn-glycero-3-phosphate + CoA [RHEA:37199]
  dodecanoyl-CoA + sn-glycerol 3-phosphate = 1-dodecanoyl-sn-glycerol 3-phosphate + CoA [RHEA:35727]
  (9Z,12Z)-octadecadienoyl-CoA + sn-glycerol 3-phosphate = 1-(9Z,12Z)-octadecadienoyl-sn-glycero-3-phosphate + CoA [RHEA:37203]
  sn-glycerol 3-phosphate + octadecanoyl-CoA = 1-octadecanoyl-sn-glycero-3-phosphate + CoA [RHEA:37195]
  1-acyl-sn-glycero-3-phospho-(1'-sn-glycerol) + an acyl-CoA = a 1,2-diacyl-sn-glycero-3-phospho-(1'-sn-glycerol) + CoA [RHEA:33203]
Step 1 of 3: glycerol-3-phosphate 1-O-acyltransferase (EC 2.3.1.15). Genes: GPAM (A0A8C5R186)
  sn-glycerol 3-phosphate + an acyl-CoA = a 1-acyl-sn-glycero-3-phosphate + CoA [RHEA:15325]
  sn-glycerol 3-phosphate + hexadecanoyl-CoA = 1-hexadecanoyl-sn-glycero-3-phosphate + CoA [RHEA:35723]
  sn-glycerol 3-phosphate + (9Z)-octadecenoyl-CoA = 1-(9Z-octadecenoyl)-sn-glycero-3-phosphate + CoA [RHEA:37199]
  (9Z,12Z)-octadecadienoyl-CoA + sn-glycerol 3-phosphate = 1-(9Z,12Z)-octadecadienoyl-sn-glycero-3-phosphate + CoA [RHEA:37203]
  dodecanoyl-CoA + sn-glycerol 3-phosphate = 1-dodecanoyl-sn-glycerol 3-phosphate + CoA [RHEA:35727]
  sn-glycerol 3-phosphate + octadecanoyl-CoA = 1-octadecanoyl-sn-glycero-3-phosphate + CoA [RHEA:37195]
  1-acyl-sn-glycero-3-phospho-(1'-sn-glycerol) + an acyl-CoA = a 1,2-diacyl-sn-glycero-3-phospho-(1'-sn-glycerol) + CoA [RHEA:33203]
Step 3 of 3: phosphatidate cytidylyltransferase (EC 2.7.7.41). Genes: TAMM41 (A0A8C5R634)
  a 1,2-diacyl-sn-glycero-3-phosphate + CTP + H(+) = a CDP-1,2-diacyl-sn-glycerol + diphosphate [RHEA:16229]
Step 3 of 3: phosphatidate cytidylyltransferase (EC 2.7.7.41). Genes: CDS1 (A0A8C5LJB3)
  a 1,2-diacyl-sn-glycero-3-phosphate + CTP + H(+) = a CDP-1,2-diacyl-sn-glycerol + diphosphate [RHEA:16229]
  1-octadecanoyl-2-(4Z,7Z,10Z,13Z,16Z,19Z-docosahexaenoyl)-sn-glycero-3-phosphate + CTP + H(+) = 1-octadecanoyl-2-(4Z,7Z,10Z,13Z,16Z,19Z-docosahexaenoyl)-sn-glycero-3-cytidine-5'-diphosphate + diphosphate [RHEA:45668]
  1,2-di-(9Z-octadecenoyl)-sn-glycero-3-phosphate + CTP + H(+) = 1,2-di-(9Z-octadecenoyl)-sn-glycero-3-cytidine-5'-diphosphate + diphosphate [RHEA:45676]
  1-hexadecanoyl-2-(5Z,8Z,11Z,14Z-eicosatetraenoyl)-sn-glycero-3-phosphate + CTP + H(+) = 1-hexadecanoyl-2-(5Z,8Z,11Z,14Z-eicosatetraenoyl)-sn-glycero-3-cytidine-5'-diphosphate + diphosphate [RHEA:45652]
  1-octadecanoyl-2-(9Z,12Z-octadecadienoyl)-sn-glycero-3-phosphate + CTP + H(+) = 1-octadecanoyl-2-(9Z,12Z-octadecadienoyl)-sn-glycero-3-cytidine-5'-diphosphate + diphosphate [RHEA:45660]
  1-octadecanoyl-2-(5Z,8Z,11Z,14Z-eicosatetraenoyl)-sn-glycero-3-phosphate + CTP + H(+) = 1-octadecanoyl-2-(5Z,8Z,11Z,14Z-eicosatetraenoyl)-sn-glycero-3-cytidine-5'-diphosphate + diphosphate [RHEA:45648]
  1,2-di-(5Z,8Z,11Z,14Z)-eicosatetraenoyl-sn-glycero-3-phosphate + CTP + H(+) = 1,2-di-(5Z,8Z,11Z,14Z-eicosatetraenoyl)-sn-glycero-3-cytidine-5'-diphosphate + diphosphate [RHEA:45656]
  1,2-di-(9Z,12Z-octadecadienoyl)-sn-glycero-3-phosphate + CTP + H(+) = 1,2-di-(9Z,12Z-octadecadienoyl)-sn-glycero-3-cytidine-5'-diphosphate + diphosphate [RHEA:45672]
  1-octadecanoyl-2-(9Z-octadecenoyl)-sn-glycero-3-phosphate + CTP + H(+) = 1-octadecanoyl-2-(9Z-octadecenoyl)-sn-glycero-3-cytidine-5'-diphosphate + diphosphate [RHEA:45664]
Step 3 of 3: phosphatidate cytidylyltransferase (EC 2.7.7.41). Genes: CDS2 (A0A8C5M9W3)
  a 1,2-diacyl-sn-glycero-3-phosphate + CTP + H(+) = a CDP-1,2-diacyl-sn-glycerol + diphosphate [RHEA:16229]
  1,2-di-(9Z,12Z-octadecadienoyl)-sn-glycero-3-phosphate + CTP + H(+) = 1,2-di-(9Z,12Z-octadecadienoyl)-sn-glycero-3-cytidine-5'-diphosphate + diphosphate [RHEA:45672]
  1,2-di-(9Z-octadecenoyl)-sn-glycero-3-phosphate + CTP + H(+) = 1,2-di-(9Z-octadecenoyl)-sn-glycero-3-cytidine-5'-diphosphate + diphosphate [RHEA:45676]
  1-hexadecanoyl-2-(5Z,8Z,11Z,14Z-eicosatetraenoyl)-sn-glycero-3-phosphate + CTP + H(+) = 1-hexadecanoyl-2-(5Z,8Z,11Z,14Z-eicosatetraenoyl)-sn-glycero-3-cytidine-5'-diphosphate + diphosphate [RHEA:45652]
  1-octadecanoyl-2-(9Z,12Z-octadecadienoyl)-sn-glycero-3-phosphate + CTP + H(+) = 1-octadecanoyl-2-(9Z,12Z-octadecadienoyl)-sn-glycero-3-cytidine-5'-diphosphate + diphosphate [RHEA:45660]
  1-octadecanoyl-2-(4Z,7Z,10Z,13Z,16Z,19Z-docosahexaenoyl)-sn-glycero-3-phosphate + CTP + H(+) = 1-octadecanoyl-2-(4Z,7Z,10Z,13Z,16Z,19Z-docosahexaenoyl)-sn-glycero-3-cytidine-5'-diphosphate + diphosphate [RHEA:45668]
  1,2-di-(5Z,8Z,11Z,14Z)-eicosatetraenoyl-sn-glycero-3-phosphate + CTP + H(+) = 1,2-di-(5Z,8Z,11Z,14Z-eicosatetraenoyl)-sn-glycero-3-cytidine-5'-diphosphate + diphosphate [RHEA:45656]
  1-octadecanoyl-2-(9Z-octadecenoyl)-sn-glycero-3-phosphate + CTP + H(+) = 1-octadecanoyl-2-(9Z-octadecenoyl)-sn-glycero-3-cytidine-5'-diphosphate + diphosphate [RHEA:45664]
  1-octadecanoyl-2-(5Z,8Z,11Z,14Z-eicosatetraenoyl)-sn-glycero-3-phosphate + CTP + H(+) = 1-octadecanoyl-2-(5Z,8Z,11Z,14Z-eicosatetraenoyl)-sn-glycero-3-cytidine-5'-diphosphate + diphosphate [RHEA:45648]
